Carbohydrate-active enzymes of one genome, by CAZy family (locus or protein name [GenBank protein]).
Glycoside Hydrolases (GH) in 46 proteins; GlycosylTransferases (GT) in 31 proteins; Polysaccharide Lyases (PL) in 3 proteins; Carbohydrate Esterases (CE) in 4 proteins; Auxiliary Activitys (AA) in 1 proteins; Carbohydrate-Binding Modules (CBM) in 18 proteins

GH1 (2): AB8613_19200 [XEX87503.1]; AB8613_17820 [XEX87242.1]
GH2 (2): AB8613_01060 [XEX84856.1]; AB8613_12080 (EbgA) [XEX83911.1]
GH3 (3): AB8613_19055 [XEX87476.1]; AB8613_14540 [XEX84374.1]; AB8613_05840 (NagZ) [XEX85706.1]
GH4 (1): AB8613_18920 [XEX87451.1]
GH9 (1): AB8613_11635 [XEX83830.1]
GH13 (4): AB8613_20310 [XEX86228.1]; AB8613_12350 (TreC) [XEX83963.1]; AB8613_20800 [XEX86320.1]; AB8613_08425 [XEX83290.1]
GH16 (1): AB8613_14525 [XEX84371.1]
GH18+CBM5 (1): AB8613_17980 [XEX87270.1]
GH18+CBM5+CBM73 (1): AB8613_01065 [XEX84857.1]
GH20 (3): AB8613_04595 [XEX85501.1]; AB8613_18700 [XEX87408.1]; AB8613_11625 [XEX83828.1]
GH23 (5): AB8613_05810 [XEX85700.1]; AB8613_10920 (MltC) [XEX83707.1]; AB8613_05125 (MltF) [XEX85578.1]; AB8613_05780 [XEX85694.1]; AB8613_15635 [XEX84571.1]
GH23+CBM50+CBM50+CBM50 (1): AB8613_12590 [XEX84010.1]
GH30 (1): AB8613_01045 [XEX84853.1]
GH32 (2): AB8613_18370 [XEX87344.1]; AB8613_20675 [XEX86296.1]
GH38 (1): AB8613_21890 (MngB) [XEX86516.1]
GH63 (1): AB8613_12055 (YgjK) [XEX83906.1]
GH73 (1): AB8613_04385 (FlgJ) [XEX85460.1]
GH77 (1): AB8613_19675 (MalQ) [XEX87595.1]
GH94 (2): AB8613_11620 [XEX83827.1]; AB8613_17810 [XEX87240.1]
GH102 (1): AB8613_05035 (MltA) [XEX85563.1]
GH103 (1): AB8613_13235 [XEX84133.1]
GH116 (1): AB8613_17800 [XEX87238.1]
GH149 (1): AB8613_14515 [XEX84369.1]
GHnc (2): AB8613_11385 [XEX83785.1]; AB8613_00300 [XEX84716.1]
GT1 (1): AB8613_06590 [XEX85840.1]
GT2 (9): AB8613_02360 [XEX85089.1]; AB8613_07550 [XEX85996.1]; AB8613_04525 [XEX85488.1]; AB8613_07685 [XEX86023.1]; AB8613_14570 [XEX84380.1]; AB8613_12035 [XEX83902.1]; AB8613_03695 [XEX85337.1]; AB8613_00610 [XEX84774.1]; AB8613_07450 [XEX85976.1]
GT4 (8): AB8613_07690 [XEX86024.1]; AB8613_00580 [XEX84768.1]; AB8613_03700 [XEX85338.1]; AB8613_00605 [XEX84773.1]; AB8613_07435 (fragment) [XEX85973.1]; AB8613_00595 [XEX84771.1]; AB8613_07560 (fragment) [XEX85998.1]; AB8613_07405 (fragment) [XEX85969.1]
GT5 (1): AB8613_14260 (GlgA) [XEX84319.1]
GT9 (1): AB8613_07710 [XEX86028.1]
GT19 (1): AB8613_12545 (LpxB) [XEX84001.1]
GT30 (1): AB8613_07700 (WaaA) [XEX86026.1]
GT35 (1): AB8613_19670 [XEX87594.1]
GT51 (2): AB8613_10055 [XEX83564.1]; AB8613_11570 (MrcB) [XEX83817.1]
GT119 (2): AB8613_06240 (FtsW) [XEX85779.1]; AB8613_04870 (RodA) [XEX85534.1]
GT121 (2): AB8613_00585 [XEX84769.1]; AB8613_07640 [XEX86014.1]
GTnc (2): AB8613_22250 [XEX86575.1]; AB8613_07665 (PseG) [XEX86019.1]
PL6 (1): AB8613_15590 [XEX84562.1]
PL17 (2): AB8613_15535 [XEX84552.1]; AB8613_15530 [XEX84551.1]
CE4 (1): AB8613_17470 (PuuE) [XEX87175.1]
CE9 (2): AB8613_17350 (NagA) [XEX87151.1]; AB8613_13000 (NagA) [XEX84088.1]
CE11 (1): AB8613_06210 (LpxC) [XEX85775.1]
AA10+CBM73 (1): AB8613_16195 (GbpA) [XEX86942.1]
CBM5+GH18+CBM5 (1): AB8613_21615 [XEX86467.1]
CBM5+GH19 (1): AB8613_05400 [XEX85628.1]
CBM12 (1): AB8613_22950 [XEX86704.1]
CBM32 (1): AB8613_08985 [XEX83389.1]
CBM34+GH13 (1): AB8613_13845 (MalZ) [XEX84244.1]
CBM41+CBM48+GH13 (1): AB8613_19570 (PulA) [XEX87698.1]
CBM48+GH13 (2): AB8613_19680 (GlgB) [XEX87596.1]; AB8613_19550 (GlgX) [XEX87572.1]
CBM50 (3): AB8613_11260 (NlpD) [XEX83772.1]; AB8613_08780 [XEX83357.1]; AB8613_20970 [XEX86351.1]
CBM50+CBM50+CBM50 (1): AB8613_07170 [XEX85938.1]

The entry described above is Vibrio sp. BS-M-Sm-2.